Sucrose biosynthesis in Chlorella variabilis

Class: Glycan biosynthesis. Proteins placed by automatic annotation (unreviewed entries).

Sub-pathway: sucrose from D-fructose 6-phosphate and UDP-alpha-D-glucose
Step 2 of 2: sucrose-phosphate phosphatase (EC 3.1.3.24). Genes: CHLNCDRAFT_53400 (E1ZJQ0)
  sucrose 6(F)-phosphate + H2O = sucrose + phosphate [RHEA:19289]
